EMBL GEMs Olsenella scatoligenes SK9K4: Folate Metabolism
Organism: Olsenella scatoligenes SK9K4
10 reactions and 7 genes.
The model file names no subsystems; reactions are grouped by the subsystem or pathway that their identifiers have in BiGG, VMH, KEGG or MetaCyc, so a group may be only a fragment of its pathway.

1. Folate reductase, EC 1.5.1.3
   NADPH + Folate → 7,8-Dihydrofolate + NADP+  (cytosol)
   Genes: WP_059054598.1

2. Formate-tetrahydrofolate ligase, EC 6.3.4.3
   ATP + Formate + 5,6,7,8-Tetrahydrofolate → 10-Formyltetrahydrofolate + ADP + Phosphate  (cytosol)
   Genes: WP_059054629.1

3. Methenyltetrahydrofolate cyclohydrolase, EC 3.5.4.9
   H2O + 5,10-Methenyltetrahydrofolate ⇌ 10-Formyltetrahydrofolate + H+  (cytosol)
   Genes: WP_059054624.1 or WP_059054626.1

4. Glycolaldehyde dehydrogenase, EC 1.2.1.21
   Glycolaldehyde + H2O + NAD+ → Glycolate + 2 H+ + NADH  (cytosol)

5. Methylenetetrahydrofolate dehydrogenase (NADP), EC 1.5.1.5
   5,10-Methylenetetrahydrofolate + NADP+ ⇌ 5,10-Methenyltetrahydrofolate + NADPH  (cytosol)
   Genes: WP_059054624.1

6. Tetrahydrofolate aminomethyltransferase, EC 2.1.2.10
   H2O + 5,10-Methenyltetrahydrofolate → 5-Formyltetrahydrofolate + H+  (cytosol)
   Genes: WP_059052419.1

7. Aminomethyltransferase, EC 2.1.2.10
   5-Formyltetrahydrofolate + H+ → H2O + 5,10-Methenyltetrahydrofolate  (cytosol)
   Genes: WP_059054532.1

8. 5 formethyltetrahydrofolate cyclo ligase, EC 6.3.3.2
   5-Formyltetrahydrofolate + ATP → ADP + 5,10-Methenyltetrahydrofolate + Phosphate  (cytosol)
   Genes: WP_059054532.1

9. 5,10-methylenetetrahydrofolate reductase (NADH), EC 1.5.1.20
   2 H+ + 5,10-Methylenetetrahydrofolate + NADH → 5-Methyltetrahydrofolate + NAD+  (cytosol)
   Genes: WP_059053267.1

10. 5,10-methylenetetrahydrofolate reductase (NADH), EC 1.5.1.20
   H+ + 5,10-Methylenetetrahydrofolate + NADH → 5-Methyltetrahydrofolate + NAD+  (cytosol)
   Genes: WP_059053267.1